Novobiocin biosynthesis - Staphylococcus schweitzeri
KEGG pathway ssh00401
Organism: Staphylococcus schweitzeri (Prokaryotes > Bacteria > Bacilli > Staphylococcus)
Derived from the reference map by orthology, which does not show that the pathway is active here.
Class: Metabolism > Biosynthesis of other secondary metabolites

Reactions:
L-Tyrosine <=> 3-(4-Hydroxyphenyl)pyruvate. L-Tyrosine + 2-Oxoglutarate <=> 3-(4-Hydroxyphenyl)pyruvate + L-Glutamate (R00734, EC 2.6.1.9). Catalysed by histidinol-phosphate aminotransferase: hisC_1 (NCTC13712_00689), hisC_2 (NCTC13712_02633).
Prephenate => 3-(4-Hydroxyphenyl)pyruvate. Prephenate + NAD+ <=> 3-(4-Hydroxyphenyl)pyruvate + CO2 + NADH + H+ (R01728, EC 1.3.1.12). Catalysed by prephenate dehydrogenase: tyrC (NCTC13712_01356).
